# Carbon fixation in photosynthetic organisms - Serratia bockelmannii K-L0007
KEGG pathway sboc00710
Organism: Serratia bockelmannii K-L0007
Projected from a reference pathway through KEGG orthologs, so not all of it need apply to this organism.
Only part of this genome's gene assignments is listed here.
Class: Metabolism > Energy metabolism

[C4-dicarboxylic acid cycle, phosphoenolpyruvate carboxykinase type (module M00170, partly present)]
Step 1: Phosphoenolpyruvate => Oxaloacetate. Orthophosphate + Oxaloacetate <=> H2O + Phosphoenolpyruvate + CO2 (R00345, EC 4.1.1.31). Catalysed by phosphoenolpyruvate carboxylase: ppc (ACSJLU_004795).
Step 2: Oxaloacetate <=> L-Aspartate. Reaction R00355.
Step 3: L-Aspartate <=> Oxaloacetate. Reaction R00355.
Step 4: Oxaloacetate => Phosphoenolpyruvate. ATP + Oxaloacetate <=> ADP + Phosphoenolpyruvate + CO2 (R00341, EC 4.1.1.49). Catalysed by phosphoenolpyruvate carboxykinase (ATP): pckA (ACSJLU_002078).

[Further reactions]
  3-Phospho-D-glyceroyl phosphate => D-Glyceraldehyde 3-phosphate. D-Glyceraldehyde 3-phosphate + Orthophosphate + NAD+ <=> 3-Phospho-D-glyceroyl phosphate + NADH + H+ (R01061, EC 1.2.1.12). Catalysed by glyceraldehyde 3-phosphate dehydrogenase (phosphorylating): gapA (ACSJLU_002710), gap (ACSJLU_003099).
  D-Glyceraldehyde 3-phosphate <=> Glycerone phosphate (R01015, EC 5.3.1.1). Catalysed by triosephosphate isomerase (TIM): tpiA (ACSJLU_004817).
  D-Fructose 1,6-bisphosphate => D-Fructose 6-phosphate. D-Fructose 1,6-bisphosphate + H2O <=> D-Fructose 6-phosphate + Orthophosphate (R00762, EC 3.1.3.11). Catalysed by fructose-1,6-bisphosphatase II: glpX (ACSJLU_004811).
  D-Ribose 5-phosphate <=> D-Ribulose 5-phosphate (R01056, EC 5.3.1.6). Catalysed by ribose 5-phosphate isomerase A: rpiA (ACSJLU_004079).
